Organism: Pseudomonas corrugata. Proteins placed by automatic annotation (unreviewed entries).

Sub-pathway: XMP from IMP
Step 1 of 1: IMP dehydrogenase (EC 1.1.1.205). Genes: guaB (ALQ77_02056, A0A3M3E770)
  IMP + NAD(+) + H2O = XMP + NADH + H(+) [RHEA:11708]

Pathway: XMP biosynthesis via de novo pathway (purine metabolism) in Pseudomonas corrugata.
